# RNA processing > pre-mRNA splicing > U1/U2/U4/U5-associated Sm accessory ribonucleoprotein complex

Organism: Saccharum spontaneum
Source: MapMan bin assignment (PLAZA 5.0)

RNA processing > pre-mRNA splicing > U1/U2/U4/U5-associated Sm accessory ribonucleoprotein complex > component Sm-B (3):
- Sspon.02G0042140-2C
- Sspon.02G0042140-3D
- Sspon.02G0042140-1B

RNA processing > pre-mRNA splicing > U1/U2/U4/U5-associated Sm accessory ribonucleoprotein complex > component Sm-D1 (6):
Sspon.04G0032460-1C, Sspon.04G0032460-2D, Sspon.05G0009370-1A, Sspon.05G0009370-2B, Sspon.05G0009370-3C, Sspon.05G0009370-4D

RNA processing > pre-mRNA splicing > U1/U2/U4/U5-associated Sm accessory ribonucleoprotein complex > component Sm-D2 (14):
Sspon.03G0025810-1B, Sspon.03G0025810-1P, Sspon.03G0025810-2C, Sspon.03G0025810-3D, Sspon.05G0007000-1A, Sspon.05G0007000-1P, Sspon.05G0007000-2B, Sspon.05G0007000-2P, Sspon.05G0007000-3C, Sspon.05G0007000-4D, Sspon.07G0015650-1A, Sspon.07G0015650-2B, Sspon.07G0015650-3C, Sspon.07G0015650-4D

RNA processing > pre-mRNA splicing > U1/U2/U4/U5-associated Sm accessory ribonucleoprotein complex > component Sm-D3 (6):
- Sspon.01G0006450-1A
- Sspon.01G0006450-1P
- Sspon.01G0006450-2B
- Sspon.01G0006450-3C
- Sspon.01G0006450-4D
- Sspon.04G0034900-1C

RNA processing > pre-mRNA splicing > U1/U2/U4/U5-associated Sm accessory ribonucleoprotein complex > component Sm-E (3):
Sspon.03G0023910-1A, Sspon.03G0023910-2B, Sspon.03G0023910-3D

RNA processing > pre-mRNA splicing > U1/U2/U4/U5-associated Sm accessory ribonucleoprotein complex > component Sm-F (6):
Sspon.03G0036530-3D, Sspon.03G0036530-1B, Sspon.04G0017110-1A, Sspon.04G0017110-3D, Sspon.04G0017110-2B, Sspon.03G0036530-2C

RNA processing > pre-mRNA splicing > U1/U2/U4/U5-associated Sm accessory ribonucleoprotein complex > component Sm-G (6):
- Sspon.01G0040320-1B
- Sspon.02G0017820-1A
- Sspon.02G0017820-2B
- Sspon.02G0047220-1P
- Sspon.02G0047220-1C
- Sspon.01G0040320-2C

Identifier: 16.2.2
Parent bin: RNA processing > pre-mRNA splicing
Child terms with annotated genes: RNA processing > pre-mRNA splicing > U1/U2/U4/U5-associated Sm accessory ribonucleoprotein complex > component Sm-B (3); RNA processing > pre-mRNA splicing > U1/U2/U4/U5-associated Sm accessory ribonucleoprotein complex > component Sm-D1 (6); RNA processing > pre-mRNA splicing > U1/U2/U4/U5-associated Sm accessory ribonucleoprotein complex > component Sm-D2 (14); RNA processing > pre-mRNA splicing > U1/U2/U4/U5-associated Sm accessory ribonucleoprotein complex > component Sm-D3 (6); RNA processing > pre-mRNA splicing > U1/U2/U4/U5-associated Sm accessory ribonucleoprotein complex > component Sm-E (3); RNA processing > pre-mRNA splicing > U1/U2/U4/U5-associated Sm accessory ribonucleoprotein complex > component Sm-F (6); RNA processing > pre-mRNA splicing > U1/U2/U4/U5-associated Sm accessory ribonucleoprotein complex > component Sm-G (6)
